N(7)-methylguanine-tRNA biosynthesis in Spiroplasma gladiatoris

Class: tRNA modification. Proteins placed by automatic annotation (unreviewed entries).

Member: tRNA (guanine(46)-N(7))-methyltransferase (EC 2.1.1.33). Genes: trmB (SGLAD_v1c01100, A0A4P7AGU2)
  guanosine(46) in tRNA + S-adenosyl-L-methionine = N(7)-methylguanosine(46) in tRNA + S-adenosyl-L-homocysteine [RHEA:42708]
